# Oxidative phosphorylation - Candidatus Methanoplasma termitum
KEGG pathway mear00190
Organism: Candidatus Methanoplasma termitum (Prokaryotes > Archaea > Thermoplasmatota > Methanoplasma)
The steps and any description are KEGG's general ones. This genome's genes are matched to them by orthology.
Class: Metabolism > Energy metabolism

Reactions:
  Ubiquinone + NADH + H+ => Ubiquinol + NAD+. Ubiquinone + NADH + H+ + 4 H+ <=> Ubiquinol + NAD+ + 4 H+ (R11945, EC 7.1.1.2). Catalysed by NADH-quinone oxidoreductase subunit A: fpoA (Mpt1_c12660); NADH-quinone oxidoreductase subunit B: fpoB (Mpt1_c12650); NADH-quinone oxidoreductase subunit D: fpoD2 (Mpt1_c12630); NADH-quinone oxidoreductase subunit H: fpoH2 (Mpt1_c12620); NADH-quinone oxidoreductase subunit I: fpoI (Mpt1_c12610); NADH-quinone oxidoreductase subunit J: fpoJ (Mpt1_c12600); NADH-quinone oxidoreductase subunit K: fpoK (Mpt1_c12580); NADH-quinone oxidoreductase subunit L: fpoL (Mpt1_c12570); NADH-quinone oxidoreductase subunit M: fpoM3 (Mpt1_c12560); NADH-quinone oxidoreductase subunit N: fpoN (Mpt1_c12550).

Other genes on the map:
  atpA (Mpt1_c12280): Archaeal/vacuolar-type H+-ATPase subunit A [K02117; EC 7.1.2.2, 7.2.2.1]
  atpB (Mpt1_c12270): Archaeal/vacuolar-type H+-ATPase subunit B [K02118]
  atpC (Mpt1_c12300): Archaeal/vacuolar-type H+-ATPase subunit C [K02119]
  atpD (Mpt1_c12260): Archaeal/vacuolar-type H+-ATPase subunit D [K02120]
  atpE (Mpt1_c12310): Archaeal/vacuolar-type H+-ATPase subunit E [K02121]
  atpF (Mpt1_c12290): Archaeal/vacuolar-type H+-ATPase subunit F [K02122]
  Mpt1_c12340: Archaeal/vacuolar-type H+-ATPase subunit H [K02107]
  Mpt1_c12330: Archaeal/vacuolar-type H+-ATPase subunit I [K02123]
  atpH (Mpt1_c12320): Archaeal/vacuolar-type H+-ATPase subunit K [K02124]
  ppk (Mpt1_c02100): polyphosphate kinase [K00937; EC 2.7.4.1]

Modules complete in this genome:
  V/A-type ATPase, prokaryotes (M00159)
